A KEGG organism pathway
Organism: Myxococcus faecalis (Prokaryotes > Bacteria > Myxococcota > Myxococcus)
Projected from a reference pathway through KEGG orthologs, so not all of it need apply to this organism.
Only part of this genome's gene assignments is listed here.

## Reactions
- GTP => 2,5-Diamino-6-(5-phospho-D-ribosylamino)pyrimidin-4(3H)-one. GTP + 4 H2O <=> Formate + 2,5-Diamino-6-(5-phospho-D-ribosylamino)pyrimidin-4(3H)-one + 2 Orthophosphate (R00425, EC 3.5.4.25). Catalysed by GTP cyclohydrolase II: ribA (VZP55_28735); 3,4-dihydroxy 2-butanone 4-phosphate synthase / GTP cyclohydrolase II: ribB (VZP55_30155).
- 2,5-Diamino-6-(5-phospho-D-ribosylamino)pyrimidin-4(3H)-one => 5-Amino-6-(5'-phosphoribosylamino)uracil. 2,5-Diamino-6-(5-phospho-D-ribosylamino)pyrimidin-4(3H)-one + H2O <=> 5-Amino-6-(5'-phosphoribosylamino)uracil + Ammonia (R03459, EC 3.5.4.26). Catalysed by diaminohydroxyphosphoribosylaminopyrimidine deaminase / 5-amino-6-(5-phosphoribosylamino)uracil reductase: ribD (VZP55_25835).
- 5-Amino-6-(5'-phosphoribosylamino)uracil => 5-Amino-6-(5'-phospho-D-ribitylamino)uracil. 5-Amino-6-(5'-phospho-D-ribitylamino)uracil + NADP+ <=> 5-Amino-6-(5'-phosphoribosylamino)uracil + NADPH + H+ (R03458, EC 1.1.1.193). Catalysed by diaminohydroxyphosphoribosylaminopyrimidine deaminase / 5-amino-6-(5-phosphoribosylamino)uracil reductase: ribD.
- D-Ribulose 5-phosphate => L-3,4-Dihydroxybutan-2-one 4-phosphate. D-Ribulose 5-phosphate <=> L-3,4-Dihydroxybutan-2-one 4-phosphate + Formate (R07281, EC 4.1.99.12). Catalysed by 3,4-dihydroxy 2-butanone 4-phosphate synthase / GTP cyclohydrolase II: ribB.
- 5-Amino-6-(1-D-ribitylamino)uracil + L-3,4-Dihydroxybutan-2-one 4-phosphate => 6,7-Dimethyl-8-(D-ribityl)lumazine. 5-Amino-6-(1-D-ribitylamino)uracil + L-3,4-Dihydroxybutan-2-one 4-phosphate <=> 6,7-Dimethyl-8-(D-ribityl)lumazine + 2 H2O + Orthophosphate (R04457, EC 2.5.1.78). Catalysed by 6,7-dimethyl-8-ribityllumazine synthase: ribE (VZP55_25845).
- Dimethylallyl diphosphate => Dimethylallyl phosphate. Dimethylallyl diphosphate + H2O <=> Dimethylallyl phosphate + Orthophosphate (R12896, EC 3.6.1.-). Catalysed by ADP-ribose diphosphatase: VZP55_41745.

The pathway described above: Riboflavin metabolism - Myxococcus faecalis
KEGG pathway mfae00740
Class: Metabolism > Metabolism of cofactors and vitamins
